# USP24
Organism: Homo sapiens

Predicted complexes listed under this subunit:
BMX, USP24 [hu.MAP3]
BMX, CC2D1B, USP24 [hu.MAP2, hu.MAP3]